# RNA biosynthesis > RNA polymerase II-dependent transcription > RNA polymerase-II assembly and nuclear import > nuclear import factor (GPN3)

Organism: Carpinus fangiana
Source: MapMan bin assignment (PLAZA 5.0)

Genes assigned to this bin (1):
- Cfa010632

Identifier: 15.3.1.5
Parent bin: RNA biosynthesis > RNA polymerase II-dependent transcription > RNA polymerase-II assembly and nuclear import
